Organism: Methyloceanibacter methanicus. Proteins placed by automatic annotation (unreviewed entries).

Member: 6-carboxytetrahydropterin synthase (EC 4.1.2.50). Genes: AUC68_13405 (A0A1E3W5C8)
  7,8-dihydroneopterin 3'-triphosphate + H2O = 6-carboxy-5,6,7,8-tetrahydropterin + triphosphate + acetaldehyde + 2 H(+) [RHEA:27966]
Member: 7-carboxy-7-deazaguanine synthase (EC 4.3.99.3). Genes: queE (AUC68_13410, A0A1E3W552)
  6-carboxy-5,6,7,8-tetrahydropterin + H(+) = 7-carboxy-7-carbaguanine + NH4(+) [RHEA:27974]
Member: 7-cyano-7-deazaguanine synthase (EC 6.3.4.20). Genes: queC (AUC68_13430, A0A1E3W532)
  7-carboxy-7-carbaguanine + NH4(+) + 2 ATP = 7-cyano-7-carbaguanine + 2 AMP + 2 diphosphate + 2 H(+) [RHEA:27982]

Pathway: 7-cyano-7-deazaguanine biosynthesis (purine metabolism) in Methyloceanibacter methanicus.
